Organism: Ditibartonella choladocola. Proteins placed by automatic annotation (unreviewed entries).

Sub-pathway: FAD from FMN
Step 1 of 1: FAD synthase (EC 2.7.7.2); riboflavin kinase (EC 2.7.1.26). Genes: BBC0122_004980 (A0A1U9MFX3)
  FMN + ATP + H(+) = FAD + diphosphate [RHEA:17237]
  riboflavin + ATP = FMN + ADP + H(+) [RHEA:14357]

Pathway: FAD biosynthesis (cofactor biosynthesis) in Ditibartonella choladocola.
